Carnitine biosynthesis in Aspergillus sclerotialis

Class: Amine and polyamine biosynthesis. Proteins placed by automatic annotation (unreviewed entries).

Other members. Genes: PHISCL_01361 (A0A3A2ZT12)
